Organism: Hortaea werneckii EXF-2000. Proteins placed by automatic annotation (unreviewed entries).

Member: glutamate synthase (NADH) (EC 1.4.1.14). Genes: BTJ68_10161 (A0A1Z5T1C1), BTJ68_01802 (A0A1Z5TQW4)
  2 L-glutamate + NAD(+) = L-glutamine + 2-oxoglutarate + NADH + H(+) [RHEA:13753]

Pathway: nitrogen metabolism (energy metabolism) in Hortaea werneckii EXF-2000.
